Organism: Arabidopsis thaliana
Source: MapMan bin assignment (Mercator4 X4, Ensembl Plants 39)

Genes assigned to this bin (1):
- AT5G58575 (SAGA-associated factor-like protein)

MapMan bin: RNA biosynthesis > RNA polymerase II-dependent transcription > SAGA transcription co-activator complex > SGF11 component
Identifier: 15.3.5.7
Parent bin: RNA biosynthesis > RNA polymerase II-dependent transcription > SAGA transcription co-activator complex
